# tyrosine metabolic pathway

Organism: Sus scrofa
Source: Rat Genome Database Pathway Ontology annotations
Evidence codes: ISO sequence orthology

Those metabolic reactions involved in the synthesis, utilization and/or degradation of tyrosine - a non-essential amino acid produced from phenylalanine and a precursor of thyroid hormones, catecholamines and melanin. Along with phenylalanine and tryptophan, it is one of the three aromatic amino acids.

Genes annotated directly: ISO from SMPDB (17):
- TYR (tyrosinase)
- GOT1 (glutamic-oxaloacetic transaminase 1)
- MAOA (monoamine oxidase A)
- DCT (dopachrome tautomerase)
- FAH (fumarylacetoacetate hydrolase)
- COMT (catechol-O-methyltransferase)
- TAT (tyrosine aminotransferase)
- DDC (dopa decarboxylase)
- HAAO (3-hydroxyanthranilate 3,4-dioxygenase)
- HPD (4-hydroxyphenylpyruvate dioxygenase)
- GSTZ1 (glutathione S-transferase zeta 1)
- HGD (homogentisate 1,2-dioxygenase)
- ALDH3A1 (aldehyde dehydrogenase 3 family member A1)
- DBH (dopamine beta-hydroxylase)
- PNMT (phenylethanolamine N-methyltransferase)
- MIF (macrophage migration inhibitory factor)
- AOC1 (amine oxidase copper containing 1)

Identifier: PW:0000052
Parent terms: is a hydrophobic amino acid metabolic pathway; is a amino acid metabolic pathway (KEGG)
